Pyrimidine biosynthesis in Halogeometricum borinquense DSM 11551

Genome GCF_000172995.2 (Euryarchaeota); 9 of 10 orthologous groups present.

- PyrB, Asparta (COG0540; Hte carbamoyltransferase, catalytic subunit): HBOR_RS08590 (WP_006054892.1, 303 aa)
- AllB, Dihydroorotase (COG0044; EC 3.5.2.3): HBOR_RS01910 (WP_049890537.1, 430 aa)
- PyrD, Dihydroorotate dehydrogenase (COG0167; EC 1.3.5.2): HBOR_RS01520 (WP_013440426.1, 352 aa)
- PyrE, Orotate phosphoribosyltransferase (COG0461; EC 2.4.2.10): HBOR_RS13715 (WP_006053536.1, 178 aa)
- PyrF, Orotidine-5'-phosphate decarboxylase (COG0284; EC 4.1.1.23): HBOR_RS04850 (WP_006053825.1, 270 aa)
- Adk, Adenylate kinase (COG0563; EC 2.7.4.3): HBOR_RS04425 (WP_006053738.1, 213 aa)
- PyrH, Uridylate kinase (COG0528; EC 2.7.4.22): HBOR_RS02245 (WP_006055364.1, 239 aa)
- Ndk, Nucleoside diphosphate kinase (COG0105; EC 2.7.4.6): HBOR_RS05830 (WP_006054024.1, 153 aa)
- PyrG, CTP synthase (UTP-ammonia lyase) (COG0504; EC 6.3.4.2): HBOR_RS04580 (WP_006053769.1, 553 aa)
Not found in this genome: PyrC (COG0418)
